One subsystem of EMBL GEMs Flavobacterium johnsoniae UW101 UW101 ATCC 17061, a genome-scale metabolic model of Flavobacterium johnsoniae UW101 UW101 ATCC 17061: 4 reactions and 7 genes.
The model file names no subsystems; reactions are grouped by the subsystem or pathway that their identifiers have in BiGG, VMH, KEGG or MetaCyc, so a group may be only a fragment of its pathway.

1. Glycerol-3-phosphate dehydrogenase (FAD), EC 1.1.99.5
   FAD + Glycerol 3-phosphate => Dihydroxyacetone phosphate + FADH2  (cytosol)
   Genes: FJOH_RS25240

2. Inositol 2-dehydrogenase, EC 1.1.1.18
   Myo-Inositol + NAD+ => H+ + NADH + 2-Inosose  (cytosol)
   Genes: FJOH_RS06815

3. 3-oxoacid CoA-transferase (Succinyl-CoA: acetoacetate), EC 2.8.3.5
   Acetoacetate + Succinyl-CoA => Acetoacetyl-CoA + Succinate  (cytosol)
   Genes: FJOH_RS04625 or FJOH_RS04630 or (FJOH_RS04625 and FJOH_RS04630)

4. Fumarate reductase / succinate dehydrogenase (irreversible) (periplasmic, membrane potential dissipating)
   Menaquinone 8 [cytosol] + Succinate [cytosol] + 2 H+ [periplasm] => Fumarate [cytosol] + 2 H+ [cytosol] + Menaquinol 8 [cytosol]
   Genes: FJOH_RS03540 and FJOH_RS03545 and FJOH_RS03550

Subsystem: Central Metabolism